Malonyl-CoA biosynthesis in Planktothrix paucivesiculata PCC 9631

Class: Lipid metabolism. Proteins placed by automatic annotation (unreviewed entries).

Sub-pathway: malonyl-CoA from acetyl-CoA
Step 1 of 1: biotin carboxylase (EC 6.3.4.14). Genes: accC (PL9631_1060118, A0A7Z9BG62)
  N(6)-biotinyl-L-lysyl-[protein] + hydrogencarbonate + ATP = N(6)-carboxybiotinyl-L-lysyl-[protein] + ADP + phosphate + H(+) [RHEA:13501]
Step 1 of 1: acetyl-CoA carboxytransferase (EC 2.1.3.15). Genes: accA (PL9631_120056, A0A7Z9BJA0), accD (PL9631_770052, A0A7Z9E2F3)
  N(6)-carboxybiotinyl-L-lysyl-[protein] + acetyl-CoA = N(6)-biotinyl-L-lysyl-[protein] + malonyl-CoA [RHEA:54728]
